Organism: Rhodococcoides kyotonense. Proteins placed by automatic annotation (unreviewed entries).

Member: phenylacetate--CoA ligase (EC 6.2.1.30). Genes: SAMN05421642_103286 (A0A239FGM8)
  2-phenylacetate + ATP + CoA = phenylacetyl-CoA + AMP + diphosphate [RHEA:20956]

Pathway: phenylacetate degradation (aromatic compound metabolism) in Rhodococcoides kyotonense.
